MapMan bin: Amino acid metabolism > biosynthesis > aspartate family > aspartate-derived amino acids > methionine > salvage pathway > methylthioribose kinase (MTK)
Species: Eucalyptus grandis
Database: MapMan bin assignment (PLAZA 5.0)
Identifier: 4.1.2.2.6.4.2
Parent bin: Amino acid metabolism > biosynthesis > aspartate family > aspartate-derived amino acids > methionine > salvage pathway

Genes assigned to this bin (2):
- LOC104420490 (methylthioribose kinase)
- LOC104418690 (methylthioribose kinase)
